Enzyme classification > EC_3 hydrolases > EC_3.2 glycosylase
Helianthus annuus, MapMan bin assignment (PLAZA 5.0)

Identifier: 50.3.2
Parent bin: Enzyme classification > EC_3 hydrolases

Genes assigned to this bin (239):
HanXRQChr14g0434681, HanXRQChr15g0472691, HanXRQChr10g0283451, HanXRQChr07g0206671, HanXRQChr07g0206651, HanXRQChr11g0347491, HanXRQChr02g0057371, HanXRQChr13g0426271, HanXRQChr01g0026341, HanXRQChr01g0028251, HanXRQChr04g0124321, HanXRQChr13g0388621, HanXRQChr09g0249381, HanXRQChr13g0404261, HanXRQChr01g0024611, HanXRQChr06g0171971, HanXRQChr09g0267741, HanXRQChr05g0140381, HanXRQChr12g0363001, HanXRQChr11g0343461, HanXRQChr01g0011151, HanXRQChr13g0402881, HanXRQChr01g0008611, HanXRQChr12g0355851, HanXRQChr03g0087011,
HanXRQChr08g0225141, HanXRQChr01g0023501, HanXRQChr10g0307201, HanXRQChr00c0059g0571501, HanXRQChr05g0141451, HanXRQChr11g0346851, HanXRQChr12g0371561, HanXRQChr16g0525651, HanXRQChr14g0454841, HanXRQChr02g0053981, HanXRQChr16g0506411, HanXRQChr15g0493751, HanXRQChr10g0310321, HanXRQChr16g0503981, HanXRQChr08g0217211, HanXRQChr03g0081841, HanXRQChr02g0057771, HanXRQChr03g0063131, HanXRQChr14g0450211, HanXRQChr14g0434651, HanXRQChr03g0081831, HanXRQChr03g0081811, HanXRQChr01g0017161, HanXRQChr10g0317791, HanXRQChr09g0273991,
HanXRQChr07g0196171, HanXRQChr01g0028161, HanXRQChr03g0061071, HanXRQChr12g0361421, HanXRQChr04g0124331, HanXRQChr03g0081881, HanXRQChr01g0024531, HanXRQChr11g0351581, HanXRQChr01g0021641, HanXRQChr03g0090401, HanXRQChr10g0303751, HanXRQChr01g0023701, HanXRQChr04g0095751, HanXRQChr03g0075501, HanXRQChr11g0327881, HanXRQChr09g0238851, HanXRQChr01g0016311, HanXRQChr06g0165561, HanXRQChr16g0510891, HanXRQChr16g0510901, HanXRQChr09g0273861, HanXRQChr07g0202291, HanXRQChr03g0083091, HanXRQChr07g0190811, HanXRQChr08g0228371,
HanXRQChr17g0555721, HanXRQChr13g0403391, HanXRQChr16g0526301, HanXRQChr10g0303021, HanXRQChr02g0046191, HanXRQChr16g0498921, HanXRQChr13g0402861, HanXRQChr13g0402811, HanXRQChr01g0023691, HanXRQChr09g0270101, HanXRQChr07g0187971, HanXRQChr02g0054001, HanXRQChr10g0306521, HanXRQChr03g0081821, HanXRQChr05g0141461, HanXRQChr15g0465671, HanXRQChr11g0324831, HanXRQChr17g0539441, HanXRQChr10g0281681, HanXRQChr11g0326441, HanXRQChr13g0402871, HanXRQChr06g0172291, HanXRQChr04g0126751, HanXRQChr16g0515421, HanXRQChr03g0069221,
HanXRQChr01g0023551, HanXRQChr10g0302341, HanXRQChr13g0403411, HanXRQChr12g0383541, HanXRQChr05g0154311, HanXRQChr15g0485421, HanXRQChr02g0057851, HanXRQChr10g0313301, HanXRQChr17g0535211, HanXRQChr02g0050471, HanXRQChr02g0057751, HanXRQChr09g0243281, HanXRQChr14g0434711, HanXRQChr03g0076771, HanXRQChr02g0052781, HanXRQChr05g0131171, HanXRQChr15g0465681, HanXRQChr14g0457971, HanXRQChr10g0303181, HanXRQChr13g0403361, HanXRQChr05g0154301, HanXRQChr02g0039781, HanXRQChr10g0303111, HanXRQChr13g0426241, HanXRQChr08g0208661,
HanXRQChr13g0426251, HanXRQChr05g0130141, HanXRQChr04g0126741, HanXRQChr02g0033711, HanXRQChr17g0564421, HanXRQChr13g0402841, HanXRQChr17g0544901, HanXRQChr14g0446811, HanXRQChr15g0483951, HanXRQChr17g0539431, HanXRQChr01g0022301, HanXRQChr16g0531341, HanXRQChr08g0209871, HanXRQChr14g0436361, HanXRQChr04g0095401, HanXRQChr07g0197091, HanXRQChr09g0246881, HanXRQChr03g0075751, HanXRQChr15g0465701, HanXRQChr10g0303011, HanXRQChr16g0515641, HanXRQChr11g0351571, HanXRQChr13g0403331, HanXRQChr02g0057721, HanXRQChr12g0373671,
HanXRQChr03g0079711, HanXRQChr14g0453131, HanXRQChr04g0125911, HanXRQChr14g0432671, HanXRQChr05g0141491, HanXRQChr03g0081891, HanXRQChr11g0323181, HanXRQChr13g0386811, HanXRQChr16g0510171, HanXRQChr02g0057741, HanXRQChr16g0498931, HanXRQChr12g0385361, HanXRQChr09g0241641, HanXRQChr13g0426291, HanXRQChr01g0029341, HanXRQChr01g0024601, HanXRQChr07g0196061, HanXRQChr02g0057761, HanXRQChr02g0057381, HanXRQChr06g0170281, HanXRQChr11g0322851, HanXRQChr17g0549691, HanXRQChr02g0057781, HanXRQChr03g0087051, HanXRQChr02g0057731,
HanXRQChr07g0191501, HanXRQChr03g0073681, HanXRQChr03g0079691, HanXRQChr13g0395421, HanXRQChr13g0403381, HanXRQChr01g0022051, HanXRQChr01g0011141, HanXRQChr16g0526981, HanXRQChr08g0228381, HanXRQChr13g0402831, HanXRQChr12g0355861, HanXRQChr06g0165511, HanXRQChr08g0220731, HanXRQChr03g0073671, HanXRQChr05g0141081, HanXRQChr14g0453141, HanXRQChr05g0141441, HanXRQChr03g0091971, HanXRQChr08g0211861, HanXRQChr11g0344431, HanXRQChr06g0165521, HanXRQChr05g0130151, HanXRQChr13g0402971, HanXRQChr09g0256531, HanXRQChr06g0165571,
HanXRQChr01g0026351, HanXRQChr06g0169401, HanXRQChr10g0283461, HanXRQChr13g0412531, HanXRQChr10g0303131, HanXRQChr07g0196161, HanXRQChr14g0438851, HanXRQChr04g0114711, HanXRQChr06g0169191, HanXRQChr07g0197071, HanXRQChr03g0080101, HanXRQChr01g0022291, HanXRQChr11g0327861, HanXRQChr15g0464311, HanXRQChr15g0473261, HanXRQChr15g0465691, HanXRQChr06g0165591, HanXRQChr11g0332111, HanXRQChr09g0242021, HanXRQChr03g0081861, HanXRQChr13g0403371, HanXRQChr02g0049201, HanXRQChr11g0343201, HanXRQChr08g0208671, HanXRQChr08g0216361,
HanXRQChr06g0165531, HanXRQChr07g0191251, HanXRQChr17g0537211, HanXRQChr13g0422561, HanXRQChr04g0095391, HanXRQChr01g0006331, HanXRQChr01g0029321, HanXRQChr01g0017661, HanXRQChr03g0075741, HanXRQChr12g0360581, HanXRQChr16g0515651, HanXRQChr13g0402851, HanXRQChr10g0317391, HanXRQChr11g0353641
